Glutamine biosynthesis in Caballeronia insecticola RPE64

Genome GCF_000402035.1 (Betaproteobacteria); 6 of 6 orthologous groups present.

- GdhA, Glutamate dehydrogenase (COG0334; EC 1.4.1.2;EC 1.4.1.4): BRPE64_RS01525 (WP_016344239.1, 437 aa), BRPE64_RS22165 (WP_044042858.1, 353 aa)
  L-glutamate + NAD(+) + H2O = 2-oxoglutarate + NH4(+) + NADH + H(+); L-glutamate + NADP(+) + H2O = 2-oxoglutarate + NH4(+) + NADPH + H(+)
- GlnA, Glutamine synthetase (COG0174; EC 6.3.1.2): BRPE64_RS04835 (WP_044041256.1, 471 aa), BRPE64_RS19025 (WP_044042488.1, 444 aa), BRPE64_RS31440 (WP_044044190.1, 478 aa)
  L-glutamate + NH4(+) + ATP = L-glutamine + ADP + phosphate + H(+)
- GltB1, Glutamate synthase domain 1 (COG0067; EC 1.4.1.13): BRPE64_RS12165 (WP_016346427.1, 1567 aa)
  2 L-glutamate + NADP(+) = L-glutamine + 2-oxoglutarate + NADPH + H(+)
- GltB2, Glutamate synthase domain 2 (COG0069; EC 1.4.1.13): BRPE64_RS12165 (WP_016346427.1, 1567 aa)
  2 L-glutamate + NADP(+) = L-glutamine + 2-oxoglutarate + NADPH + H(+)
- GltB3, Glutamate synthase domain 3 (COG0070; EC 1.4.1.13): BRPE64_RS12165 (WP_016346427.1, 1567 aa)
  2 L-glutamate + NADP(+) = L-glutamine + 2-oxoglutarate + NADPH + H(+)
- GltD, NADPH-dependent glutamate synthase small chain (COG0493; EC 1.4.1.13): BRPE64_RS12160 (WP_016346426.1, 488 aa), BRPE64_RS16005 (WP_016354506.1, 444 aa), BRPE64_RS23730 (WP_016347440.1, 684 aa)
  2 L-glutamate + NADP(+) = L-glutamine + 2-oxoglutarate + NADPH + H(+)
